2-deoxy-D-ribose 1-phosphate degradation in Ancrocorticia populi

Class: Carbohydrate degradation. Proteins placed by automatic annotation (unreviewed entries).

Sub-pathway: D-glyceraldehyde 3-phosphate and acetaldehyde from 2-deoxy-alpha-D-ribose 1-phosphate
Step 2 of 2: deoxyribose-phosphate aldolase (EC 4.1.2.4). Genes: deoC (DD236_03460, A0A2V1KAW0), deoC (DD236_04255, A0A2V1KDN9)
  2-deoxy-D-ribose 5-phosphate = D-glyceraldehyde 3-phosphate + acetaldehyde [RHEA:12821]
